Cellular respiration > oxidative phosphorylation > NADH dehydrogenase complex > module Q (electron output) > component NQO9/TYKY
Allium sativum, MapMan bin assignment (PLAZA 5.0)

Identifier: 2.4.1.2.4
Parent bin: Cellular respiration > oxidative phosphorylation > NADH dehydrogenase complex > module Q (electron output)

Genes assigned to this bin (1):
- Asa3G04049
